Organism: Sphingomonas desiccabilis. Proteins placed by automatic annotation (unreviewed entries).

Sub-pathway: D-alanine from L-alanine
Step 1 of 1: alanine racemase (EC 5.1.1.1). Genes: alr (EO081_00885, A0A4Q2IZ60)
  L-alanine = D-alanine [RHEA:20249]

Pathway: D-alanine biosynthesis (amino-acid biosynthesis) in Sphingomonas desiccabilis.
